Dafachronic acid biosynthesis in Stercorarius parasiticus

Class: Steroid hormone biosynthesis. Proteins placed by automatic annotation (unreviewed entries).

Member: cholesterol 7-desaturase (EC 1.14.19.21). Genes: Daf36 (STEPAR_R01276, A0A7K9FCF4)
  cholesterol + NADPH + O2 + H(+) = 7-dehydrocholesterol + NADP(+) + 2 H2O [RHEA:45024]
  cholesterol + NADH + O2 + H(+) = 7-dehydrocholesterol + NAD(+) + 2 H2O [RHEA:51644]
